Starch and sucrose metabolism in Paraburkholderia sediminicola LMG 24238
Subsystem of AGORA2 Paraburkholderia sediminicola LMG 24238, a genome-scale metabolic model of Paraburkholderia sediminicola LMG 24238, version 2.01. It holds 14 reactions and 15 genes.
Reactions are grouped by the subsystem they have in other AGORA2 strains.

reaction | equation | compartment | EC | gene rule | PMID
BGLA: 1,4-beta-D-Glucan glucohydrolase | cellobiose + H2O -> 2 D-glucose | cytoplasm | 3.2.1.21 | BLT79_RS04035 or BLT79_RS21015 | -
MADGBG: beta-glucosidase (methyl-alpha-D-glucoside) | H2O + alpha-Methyl-D-glucoside <-> D-glucose + methanol | cytoplasm | 3.2.1.21 | BLT79_RS04035 or BLT79_RS21015 | -
MBDGBG: beta-glucosidase | H2O + beta-Methylglucoside <-> D-glucose + methanol | cytoplasm | 3.2.1.21 | BLT79_RS04035 or BLT79_RS21015 | -
GLCS1: glycogen synthase (ADPGlc) | ADP alpha-D-glucoside(2-) -> ADP + Glycogen + H+ | cytoplasm | 2.4.1.21 | BLT79_RS30740 | -
GLCP: glycogen phosphorylase | Glycogen + phosphate -> D-Glucose 1-phosphate | cytoplasm | - | BLT79_RS04415 | -
TRE6PS: alpha,alpha-trehalose-phosphate synthase (UDP-forming) | D-Glucose 6-phosphate + UDPglucose -> H+ + alpha,alpha-Trehalose 6-phosphate + UDP | cytoplasm | 2.4.1.15 | BLT79_RS32410 or BLT79_RS24035 or BLT79_RS03705 or BLT79_RS01600 | -
TRE6PP: trehalose-phosphatase | H2O + alpha,alpha-Trehalose 6-phosphate -> phosphate + Trehalose | cytoplasm | 3.1.3.12 | BLT79_RS24030 | -
MTI: maltose trehalose isomerase | Trehalose <-> Maltose | cytoplasm | 5.4.99.16 | BLT79_RS13065 or BLT79_RS19445 | -
AMALT1: Amylomaltase (maltotriose) | Maltose + maltotriose -> D-glucose + Maltotetraose | cytoplasm | 2.4.1.25 | BLT79_RS13085 | -
AMALT2: Amylomaltase (maltotetraose) | Maltose + Maltotetraose -> D-glucose + maltopentaose | cytoplasm | 2.4.1.25 | BLT79_RS13085 | -
AMALT3: Amylomaltase (maltopentaose) | Maltose + maltopentaose -> D-glucose + Maltohexaose | cytoplasm | 2.4.1.25 | BLT79_RS13085 | -
AMALT4: Amylomaltase (maltohexaose) | Maltose + Maltohexaose -> D-glucose + maltoheptaose | cytoplasm | 2.4.1.25 | BLT79_RS13085 | -
MALT: Alpha-Glucosidase | H2O + Maltose -> 2 D-glucose | cytoplasm | 3.2.1.20 | BLT79_RS03875 or BLT79_RS19440 | -
TREH: Alpha, Alpha-Trehalase | H2O + Trehalose -> 2 D-glucose | cytoplasm | 3.2.1.28 | BLT79_RS08975 | -